PlantSEED subsystem: Niacin, NAD and NADP biosynthesis

Organism: Oryza sativa Japonica Group. PlantSEED functional roles with their genes and reactions; genes were assigned by protein similarity to curated Arabidopsis enzymes.

NADH pyrophosphatase (EC 3.6.1.22)
  genes: LOC_Os06g04910.1
  H2O + NAD => AMP + 2 H+ + Nicotinamide ribonucleotide
NUDIX hydrolase, NAD diphosphatase (EC 3.6.1.22)
  genes: LOC_Os06g42790.1
  H2O + NAD => AMP + 2 H+ + Nicotinamide ribonucleotide
Nicotinamide-nucleotide adenylyltransferase (EC 2.7.7.1), eukaryotic PNAT family
  genes: LOC_Os02g56980.1, LOC_Os09g17870.1, LOC_Os03g41470.1
  ATP + H+ + Nicotinamide ribonucleotide <=> NAD + PPi
  ATP + H+ + Nicotinate ribonucleotide <=> PPi + Deamido-NAD
NAD kinase (EC 2.7.1.23)
  genes: LOC_Os11g08670.1, LOC_Os01g72690.1, LOC_Os05g32210.1
  ATP + NAD <=> NADP + ADP + H+
NADH kinase (EC 2.7.1.86)
  genes: LOC_Os01g72690.1, LOC_Os05g32210.1, LOC_Os09g17680.1
  ATP + NADH <=> NADPH + ADP + H+
Pyridoxamine 5'-phosphate oxidase (EC 1.4.3.5)
  genes: LOC_Os10g23120.1
  O2 + Pyridoxine phosphate => Pyridoxal phosphate + H2O2
  H2O + O2 + Pyridoxamine phosphate => NH3 + Pyridoxal phosphate + H2O2
L-aspartate oxidase (EC 1.4.3.16)
  genes: LOC_Os02g04170.1
  O2 + L-Aspartate => H2O2 + Iminoaspartate
Quinolinate synthetase (EC 2.5.1.72)
  genes: LOC_Os12g19304.2
  Glycerone-phosphate + Iminoaspartate => 2 H2O + Phosphate + H+ + Quinolinate
Quinolinate phosphoribosyltransferase [decarboxylating] (EC 2.4.2.19)
  genes: LOC_Os09g38060.2
  CO2 + PPi + Nicotinate ribonucleotide <=> 2 H+ + PRPP + Quinolinate
Nicotinate phosphoribosyltransferase (EC 2.4.2.11)
  genes: LOC_Os03g62110.2, LOC_Os04g35060.1
  H+ + Niacin + D-ribulose-1-P <=> Phosphate + Nicotinate D-ribonucleoside
  PPi + Nicotinate ribonucleotide <=> H+ + PRPP + Niacin
5'-nucleotidase (EC 3.1.3.5)
  genes: LOC_Os03g44660.1, LOC_Os07g10460.1, LOC_Os01g51280.1
  H2O + Nicotinamide ribonucleotide <=> Phosphate + N-Ribosylnicotinamide
  H2O + CMP => Phosphate + Cytidine
  H2O + UMP => Phosphate + Uridine
NADH dehydrogenase [ubiquinone] (EC 1.6.5.3) mitochondrial-encoded chain 3, ND3
  genes: LOC_Os12g34058.1, LOC_Os12g33922.1
  NADH [inside] + 5 H+ [inside] + Ubiquinone-8 [inside] => NAD [inside] + 4 H+ [outside] + Ubiquinol-8 [inside]
NADH dehydrogenase [ubiquinone] (EC 1.6.5.3) mitochondrial-encoded chain 4, ND4
  genes: LOC_Os12g34094.1
  NADH [inside] + 5 H+ [inside] + Ubiquinone-8 [inside] => NAD [inside] + 4 H+ [outside] + Ubiquinol-8 [inside]
NADH dehydrogenase [ubiquinone] (EC 1.6.5.3) mitochondrial-encoded chain 5, ND5
  genes: LOC_Os12g14939.1
  NADH [inside] + 5 H+ [inside] + Ubiquinone-8 [inside] => NAD [inside] + 4 H+ [outside] + Ubiquinol-8 [inside]
NADH dehydrogenase [ubiquinone] 1 alpha subcomplex subunit 1
  genes: LOC_Os05g40300.2
  NADH [inside] + 5 H+ [inside] + Ubiquinone-8 [inside] => NAD [inside] + 4 H+ [outside] + Ubiquinol-8 [inside]
NADH dehydrogenase [ubiquinone] 1 alpha subcomplex subunit 12
  genes: LOC_Os10g42840.1
  NADH [inside] + 5 H+ [inside] + Ubiquinone-8 [inside] => NAD [inside] + 4 H+ [outside] + Ubiquinol-8 [inside]
NADH dehydrogenase [ubiquinone] 1 alpha subcomplex subunit 13
  genes: LOC_Os03g09210.1
  NADH [inside] + 5 H+ [inside] + Ubiquinone-8 [inside] => NAD [inside] + 4 H+ [outside] + Ubiquinol-8 [inside]
NADH dehydrogenase [ubiquinone] 1 alpha subcomplex subunit 2
  genes: LOC_Os04g24520.1
  NADH [inside] + 5 H+ [inside] + Ubiquinone-8 [inside] => NAD [inside] + 4 H+ [outside] + Ubiquinol-8 [inside]
NADH dehydrogenase [ubiquinone] 1 alpha subcomplex subunit 5
  genes: LOC_Os03g19890.1
  NADH [inside] + 5 H+ [inside] + Ubiquinone-8 [inside] => NAD [inside] + 4 H+ [outside] + Ubiquinol-8 [inside]
NADH dehydrogenase [ubiquinone] 1 alpha subcomplex subunit 6
  genes: LOC_Os07g44650.1
  NADH [inside] + 5 H+ [inside] + Ubiquinone-8 [inside] => NAD [inside] + 4 H+ [outside] + Ubiquinol-8 [inside]
NADH dehydrogenase [ubiquinone] 1 alpha subcomplex subunit 8
  genes: LOC_Os03g18420.1
  NADH [inside] + 5 H+ [inside] + Ubiquinone-8 [inside] => NAD [inside] + 4 H+ [outside] + Ubiquinol-8 [inside]
NADH dehydrogenase [ubiquinone] 1 alpha subcomplex subunit 9
  genes: LOC_Os02g57180.1
  NADH [inside] + 5 H+ [inside] + Ubiquinone-8 [inside] => NAD [inside] + 4 H+ [outside] + Ubiquinol-8 [inside]
NADH dehydrogenase [ubiquinone] 1 beta subcomplex subunit 10
  genes: LOC_Os10g42540.1
  NADH [inside] + 5 H+ [inside] + Ubiquinone-8 [inside] => NAD [inside] + 4 H+ [outside] + Ubiquinol-8 [inside]
NADH dehydrogenase [ubiquinone] 1 beta subcomplex subunit 2
  genes: LOC_Os06g50970.1, LOC_Os05g03150.1
  NADH [inside] + 5 H+ [inside] + Ubiquinone-8 [inside] => NAD [inside] + 4 H+ [outside] + Ubiquinol-8 [inside]
NADH dehydrogenase [ubiquinone] 1 beta subcomplex subunit 3
  genes: LOC_Os02g35610.1
  NADH [inside] + 5 H+ [inside] + Ubiquinone-8 [inside] => NAD [inside] + 4 H+ [outside] + Ubiquinol-8 [inside]
NADH dehydrogenase [ubiquinone] 1 beta subcomplex subunit 7
  genes: LOC_Os03g03770.1
  NADH [inside] + 5 H+ [inside] + Ubiquinone-8 [inside] => NAD [inside] + 4 H+ [outside] + Ubiquinol-8 [inside]
NADH dehydrogenase [ubiquinone] 1 beta subcomplex subunit 8
  genes: LOC_Os10g40410.1
  NADH [inside] + 5 H+ [inside] + Ubiquinone-8 [inside] => NAD [inside] + 4 H+ [outside] + Ubiquinol-8 [inside]
NADH dehydrogenase [ubiquinone] 1 beta subcomplex subunit 9
  genes: LOC_Os06g50000.1
  NADH [inside] + 5 H+ [inside] + Ubiquinone-8 [inside] => NAD [inside] + 4 H+ [outside] + Ubiquinol-8 [inside]
NADH dehydrogenase [ubiquinone] flavoprotein 1 (EC 1.6.5.3) (EC 1.6.99.3)
  genes: LOC_Os07g45090.1
  NADH [inside] + 5 H+ [inside] + Ubiquinone-8 [inside] => NAD [inside] + 4 H+ [outside] + Ubiquinol-8 [inside]
NADH dehydrogenase [ubiquinone] flavoprotein 2 (EC 1.6.5.3) (EC 1.6.99.3)
  genes: LOC_Os05g43360.1
  NADH [inside] + 5 H+ [inside] + Ubiquinone-8 [inside] => NAD [inside] + 4 H+ [outside] + Ubiquinol-8 [inside]
NADH dehydrogenase [ubiquinone] iron-sulfur protein 1 (EC 1.6.5.3) (EC 1.6.99.3)
  genes: LOC_Os03g50540.1
  NADH [inside] + 5 H+ [inside] + Ubiquinone-8 [inside] => NAD [inside] + 4 H+ [outside] + Ubiquinol-8 [inside]
NADH dehydrogenase [ubiquinone] iron-sulfur protein 2 (EC 1.6.5.3) (EC 1.6.99.3)
  genes: LOC_Os12g33958.1
  NADH [inside] + 5 H+ [inside] + Ubiquinone-8 [inside] => NAD [inside] + 4 H+ [outside] + Ubiquinol-8 [inside]
NADH dehydrogenase [ubiquinone] iron-sulfur protein 4
  genes: LOC_Os07g39710.1, LOC_Os06g44630.1
  NADH [inside] + 5 H+ [inside] + Ubiquinone-8 [inside] => NAD [inside] + 4 H+ [outside] + Ubiquinol-8 [inside]
NADH dehydrogenase [ubiquinone] iron-sulfur protein 5
  genes: LOC_Os08g44250.1
  NADH [inside] + 5 H+ [inside] + Ubiquinone-8 [inside] => NAD [inside] + 4 H+ [outside] + Ubiquinol-8 [inside]
NADH dehydrogenase [ubiquinone] iron-sulfur protein 6
  genes: LOC_Os08g06430.1
  NADH [inside] + 5 H+ [inside] + Ubiquinone-8 [inside] => NAD [inside] + 4 H+ [outside] + Ubiquinol-8 [inside]
NADH dehydrogenase [ubiquinone] iron-sulfur protein 7 (EC 1.6.5.3) (EC 1.6.99.3)
  genes: LOC_Os01g52214.1, LOC_Os05g45730.1, LOC_Os03g30610.1
  NADH [inside] + 5 H+ [inside] + Ubiquinone-8 [inside] => NAD [inside] + 4 H+ [outside] + Ubiquinol-8 [inside]
NADH dehydrogenase [ubiquinone] iron-sulfur protein 8 (EC 1.6.5.3) (EC 1.6.99.3)
  genes: LOC_Os03g56300.1, LOC_Os10g21398.1
  NADH [inside] + 5 H+ [inside] + Ubiquinone-8 [inside] => NAD [inside] + 4 H+ [outside] + Ubiquinol-8 [inside]
NAD synthetase (EC 6.3.1.5)
  genes: LOC_Os07g07260.1
  ATP + NH3 + Deamido-NAD <=> NAD + PPi + AMP + H+
Nicotinamidase (EC 3.5.1.19) of PncA family, nonfunctional
  genes: LOC_Os02g17620.1, LOC_Os02g17640.1
  H2O + Nicotinamide <=> NH3 + Niacin
Nicotinamidase (EC 3.5.1.19), plant/cyanobacterial family
  genes: LOC_Os04g44420.1, LOC_Os02g39400.1
  H2O + Nicotinamide <=> NH3 + Niacin
Nicotinate-nucleotide adenylyltransferase (EC 2.7.7.18), eukaryotic PNAT family
  genes: LOC_Os02g56980.1, LOC_Os09g17870.1, LOC_Os03g41470.1
  ATP + H+ + Nicotinate ribonucleotide <=> PPi + Deamido-NAD

Class: Cofactors

MetaCyc pathways covered: NAD/NADH phosphorylation and dephosphorylation; pyridine nucleotide cycling (plants); NAD de novo biosynthesis I (from aspartate)